Nicotinate and nicotinamide metabolism in Candidatus Liberibacter asiaticus str. gxpsy
Subsystem of KBase model GCF_000346595.1, a genome-scale metabolic model of Candidatus Liberibacter asiaticus str. gxpsy. It holds 8 reactions and 4 genes.
The model file names no subsystems; reactions are grouped by the subsystem or pathway that their identifiers have in BiGG, VMH, KEGG or MetaCyc, so a group may be only a fragment of its pathway.

1. ATP:NAD+ 2'-phosphotransferase, EC 2.7.1.23
   ATP + NAD ⇌ NADP + ADP + H+  (cytosol)
   Genes: WSI_RS02220

2. L-aspartate:oxygen oxidoreductase, EC 1.4.3.16
   O2 + L-Aspartate → H2O2 + H+ + Iminoaspartate  (cytosol)

3. glycerone phosphate:iminosuccinate alkyltransferase (cyclizing), EC 2.5.1.72
   Glycerone-phosphate + Iminoaspartate → 2 H2O + Phosphate + Quinolinate  (cytosol)

4. Nicotinate-nucleotide:pyrophosphate phosphoribosyltransferase (carboxylating), EC 2.4.2.19
   H+ + PRPP + Quinolinate → CO2 + PPi + Nicotinate ribonucleotide  (cytosol)

5. ATP:nicotinamide-nucleotide adenylyltransferase, EC 2.7.7.1, 2.7.7.18
   ATP + Nicotinate ribonucleotide ⇌ PPi + Deamido-NAD  (cytosol)
   Genes: WSI_RS02710

6. Deamido-NAD+:L-glutamine amido-ligase (AMP-forming), EC 6.3.5.1
   H2O + ATP + L-Glutamine + Deamido-NAD → NAD + PPi + AMP + L-Glutamate + 2 H+  (cytosol)
   Genes: WSI_RS04375

7. deamido-NAD+:ammonia ligase (AMP-forming), EC 6.3.1.5, 6.3.5.1
   ATP + NH3 + Deamido-NAD → NAD + PPi + AMP + 2 H+  (cytosol)
   Genes: WSI_RS04375

8. Nicotinate D-ribonucleotide:diphosphate phosphoribosyltransferase, EC 2.4.2.11
   PPi + Nicotinate ribonucleotide ⇌ PRPP + Niacin  (cytosol)
   Genes: WSI_RS01590